Complex: Predicted complex DCLK1-DCX
Organism: Homo sapiens
Complex Portal accession: CPX-21857

Components:
- DCLK1 (Serine/threonine-protein kinase DCLK1, UniProt O15075)
- DCX (Neuronal migration protein doublecortin, UniProt O43602)

hu.MAP: huMAP3_01790.1
Evidence: machine learning method evidence used in automatic assertion (ECO:0008004)